Organism: Eucalyptus grandis
Source: MapMan bin assignment (MapMan 3, Phytozome 201)

Genes assigned to this bin (2):
- LOC104414764 (40S ribosomal protein S3a)
- LOC104423901 (40S ribosomal protein S3a)

MapMan bin: protein > synthesis > ribosomal protein > eukaryotic > 40S subunit > S3A
Identifier: 29.2.1.2.1.53
Parent bin: protein > synthesis > ribosomal protein > eukaryotic > 40S subunit
